Glycine biosynthesis in Pseudomonas karstica

Class: Amino-acid biosynthesis. Proteins placed by automatic annotation (unreviewed entries).

Sub-pathway: glycine from L-serine
Step 1 of 1: glycine hydroxymethyltransferase (EC 2.1.2.1). Genes: glyA (GIR22_08130, A0A7X2RS05), glyA (GIR22_20020, A0A7X2RVR9)
  (6R)-5,10-methylene-5,6,7,8-tetrahydrofolate + glycine + H2O = (6S)-5,6,7,8-tetrahydrofolate + L-serine [RHEA:15481]
